MapMan bin: RNA biosynthesis > RNA polymerase II-dependent transcription > transcription elongation > regulatory protein (MINIYO)
Species: Chenopodium quinoa
Database: MapMan bin assignment (PLAZA 5.0)
Identifier: 15.3.5.5
Parent bin: RNA biosynthesis > RNA polymerase II-dependent transcription > transcription elongation

Genes assigned to this bin (2):
- AUR62009995
- LOC110738769 (transcriptional elongation regulator MINIYO-like)
